A KEGG organism pathway
Organism: Papaver somniferum (opium poppy) (Eukaryotes > Plants > Eudicots > Poppy family)
Projected from a reference pathway through KEGG orthologs, so not all of it need apply to this organism.

Reaction sequence 1
1) Pyruvate + Thiamin diphosphate => 2-(alpha-Hydroxyethyl)thiamine diphosphate. Pyruvate + Thiamin diphosphate <=> 2-(alpha-Hydroxyethyl)thiamine diphosphate + CO2 (R00014, EC 1.2.4.1). Catalysed by pyruvate dehydrogenase E1 component subunit alpha: 113276347, 113283144, 113289096, 113292177, 113296906, 113343687; pyruvate dehydrogenase E1 component subunit beta: 113271555, 113281126, 113281399, 113284368, 113287340, 113295441, 113324436, 113362816.
2) 2-(alpha-Hydroxyethyl)thiamine diphosphate + Enzyme N6-(lipoyl)lysine <=> [Dihydrolipoyllysine-residue acetyltransferase] S-acetyldihydrolipoyllysine + Thiamin diphosphate (R03270, EC 1.2.4.1). Catalysed by pyruvate dehydrogenase E1 component subunit alpha: 113276347, 113283144, 113289096, 113292177, 113296906, 113343687; pyruvate dehydrogenase E1 component subunit beta: 113271555, 113281126, 113281399, 113284368, 113287340, 113295441, 113324436, 113362816.
3) [Dihydrolipoyllysine-residue acetyltransferase] S-acetyldihydrolipoyllysine <=> Acetyl-CoA + Enzyme N6-(dihydrolipoyl)lysine. Acetyl-CoA + Enzyme N6-(dihydrolipoyl)lysine <=> CoA + [Dihydrolipoyllysine-residue acetyltransferase] S-acetyldihydrolipoyllysine (R02569, EC 2.3.1.12). Catalysed by pyruvate dehydrogenase E2 component (dihydrolipoyllysine-residue acetyltransferase): 113284373, 113288368, 113294793, 113298402, 113298760, 113306772, 113309804, 113317963, 113356142, 113358454.
- Alternative to steps 1-3: Pyruvate => Acetyl-CoA. Pyruvate + CoA + NAD+ <=> Acetyl-CoA + CO2 + NADH + H+ (R00209, EC 1.2.1.104). Catalysed by pyruvate dehydrogenase E1 component subunit alpha: 113276347, 113283144, 113289096, 113292177, 113296906, 113343687; pyruvate dehydrogenase E1 component subunit beta: 113271555, 113281126, 113281399, 113284368, 113287340, 113295441, 113324436, 113362816; dihydrolipoyl dehydrogenase: 113333129, 113334818, 113347002, 113358155; pyruvate dehydrogenase E2 component (dihydrolipoyllysine-residue acetyltransferase): 113284373, 113288368, 113294793, 113298402, 113298760, 113306772, 113309804, 113317963, 113356142, 113358454.
4) Enzyme N6-(dihydrolipoyl)lysine <=> Enzyme N6-(lipoyl)lysine. Enzyme N6-(dihydrolipoyl)lysine + NAD+ <=> Enzyme N6-(lipoyl)lysine + NADH + H+ (R07618, EC 1.8.1.4). Catalysed by dihydrolipoyl dehydrogenase: 113333129, 113334818, 113347002, 113358155.

Reaction sequence 2
1) Phosphoenolpyruvate => Oxaloacetate. Orthophosphate + Oxaloacetate <=> H2O + Phosphoenolpyruvate + CO2 (R00345, EC 4.1.1.31). Catalysed by phosphoenolpyruvate carboxylase: 113275659, 113277292, 113297019, 113302232, 113344429, 113354474.
2) Oxaloacetate <=> (S)-Malate. (S)-Malate + NADP+ <=> Oxaloacetate + NADPH + H+ (R00343, EC 1.1.1.82). Catalysed by malate dehydrogenase (NADP+): 113298704, 113313201.
3) (S)-Malate <=> Pyruvate + CO2. (S)-Malate + NADP+ <=> Pyruvate + CO2 + NADPH + H+ (R00216, EC 1.1.1.40). Catalysed by malate dehydrogenase (oxaloacetate-decarboxylating)(NADP+): 113317875, 113341650, 113348167, 113349200.
4) Pyruvate <=> Phosphoenolpyruvate. ATP + Pyruvate + Orthophosphate <=> AMP + Phosphoenolpyruvate + Diphosphate (R00206, EC 2.7.9.1). Catalysed by pyruvate, orthophosphate dikinase: 113336741, 113357328.

Further reactions
- Oxaloacetate <=> (S)-Malate. (S)-Malate + NAD+ <=> Oxaloacetate + NADH + H+ (R00342, EC 1.1.1.37). Catalysed by malate dehydrogenase: 113297221, 113302441, 113313205, 113317978, 113322485, 113349930; malate dehydrogenase: 113297073, 113302262, 113317930, 113331979, 113334105, 113347368, 113347395.
- Phosphoenolpyruvate => Pyruvate. ATP + Pyruvate <=> ADP + Phosphoenolpyruvate (R00200, EC 2.7.1.40). Catalysed by pyruvate kinase: 113285450, 113287281, 113288461, 113294926, 113297359, 113298763, 113299652, 113302068, 113303490, 113310790, 113313555, 113313747, 113321581, 113322419, 113323885, 113342410, 113347198.
- Acetyl phosphate => Acetate. Acetyl phosphate + H2O <=> Acetate + Orthophosphate (R00317, EC 3.6.1.7). Catalysed by acylphosphatase: 113311003.
- Acetate <=> Acetyl adenylate. ATP + Acetate <=> Diphosphate + Acetyl adenylate (R00316, EC 6.2.1.1). Catalysed by acetyl-CoA synthetase: 113271453, 113281273; acetate/butyrate---CoA ligase: 113333087, 113346882.
- Acetyl adenylate <=> Acetyl-CoA. Acetyl adenylate + CoA <=> AMP + Acetyl-CoA (R00236, EC 6.2.1.1). Catalysed by acetyl-CoA synthetase: 113271453, 113281273; acetate/butyrate---CoA ligase: 113333087, 113346882.
- Acetyl-CoA => Acetoacetyl-CoA. 2 Acetyl-CoA <=> CoA + Acetoacetyl-CoA (R00238, EC 2.3.1.9). Catalysed by acetyl-CoA C-acetyltransferase: 113288169, 113297800, 113301412, 113302006.
- Acetyl-CoA => (S)-Malate. (S)-Malate + CoA <=> Acetyl-CoA + H2O + Glyoxylate (R00472, EC 2.3.3.9). Catalysed by malate synthase: 113276535, 113281538.
- (S)-Malate <=> Pyruvate. (S)-Malate + NAD+ <=> Pyruvate + CO2 + NADH + H+ (R00214, EC 1.1.1.39). Catalysed by malate dehydrogenase (decarboxylating): 113274902, 113304446, 113322204, 113326677, 113332529, 113332530, 113345817.
- Acetyl-CoA => Malonyl-CoA. ATP + Acetyl-CoA + HCO3- <=> ADP + Orthophosphate + Malonyl-CoA (R00742, EC 6.4.1.2). Catalysed by acetyl-CoA carboxylase, biotin carboxylase subunit: 113279632, 113290096; acetyl-CoA carboxylase carboxyl transferase subunit alpha: 113274920, 113304463, 113310143, 113321007; acetyl-CoA carboxylase carboxyl transferase subunit beta: accD (26895710); acetyl-CoA carboxylase biotin carboxyl carrier protein: 113275831, 113281786; acetyl-CoA carboxylase / biotin carboxylase 1: 113331744, 113347491.
- Acetyl-CoA => alpha-Isopropylmalate. alpha-Isopropylmalate + CoA <=> Acetyl-CoA + 3-Methyl-2-oxobutanoic acid + H2O (R01213, EC 2.3.3.13). Catalysed by 2-isopropylmalate synthase: 113284052, 113316014.
- (R)-Lactate => Pyruvate. (R)-Lactate + 2 Ferricytochrome c <=> Pyruvate + 2 Ferrocytochrome c + 2 H+ (R00197, EC 1.1.2.4). Catalysed by D-lactate dehydrogenase (cytochrome): 113311015, 113322947.
- Oxaloacetate <=> Phosphoenolpyruvate. ATP + Oxaloacetate <=> ADP + Phosphoenolpyruvate + CO2 (R00341, EC 4.1.1.49). Catalysed by phosphoenolpyruvate carboxykinase (ATP): 113276335, 113312309, 113324328, 113333274, 113347413, 113347824, 113350563.
- Phosphoenolpyruvate => Pyruvate. Nucleoside triphosphate + Pyruvate <=> NDP + Phosphoenolpyruvate (R02320, EC 2.7.1.40). Catalysed by pyruvate kinase: 113285450, 113287281, 113288461, 113294926, 113297359, 113298763, 113299652, 113302068, 113303490, 113310790, 113313555, 113313747, 113321581, 113322419, 113323885, 113342410, 113347198.
- (S)-Malate <=> Fumarate. (S)-Malate <=> Fumarate + H2O (R01082, EC 4.2.1.2). Catalysed by fumarate hydratase, class II: 113333675, 113342235.
- (S)-Lactate <=> Pyruvate. (S)-Lactate + NAD+ <=> Pyruvate + NADH + H+ (R00703, EC 1.1.1.27). Catalysed by L-lactate dehydrogenase: 113302402.
- Ethanol <=> Acetaldehyde. Ethanol + NADP+ <=> Acetaldehyde + NADPH + H+ (R00746, EC 1.1.1.2). Catalysed by alcohol dehydrogenase (NADP+): 113298276, 113303246, 113310344, 113310979, 113320822, 113323519.
- Acetaldehyde <=> Acetate. Acetaldehyde + NAD+ + H2O <=> Acetate + NADH + H+ (R00710, EC 1.2.1.3). Catalysed by aldehyde dehydrogenase (NAD+): 113276422, 113282497, 113289286, 113297914, 113313787, 113314097, 113315326, 113320634, 113328381, 113333532, 113335531, 113340968, 113346343, 113355794, 113356410; aldehyde dehydrogenase family 7 member A1: 113328159, 113337233.
- Ethanol <=> Acetaldehyde. Ethanol + NAD+ <=> Acetaldehyde + NADH + H+ (R00754, EC 1.1.1.1). Catalysed by alcohol dehydrogenase: 113299633, 113303476, 113335157; S-(hydroxymethyl)glutathione dehydrogenase / alcohol dehydrogenase: 113278682, 113285357, 113286744, 113286745, 113286746, 113290229, 113311956, 113311965, 113318175, 113349863; alcohol dehydrogenase class-P: 113284578, 113284587, 113288398, 113288400, 113299633, 113303476, 113335157.
- (R)-S-Lactoylglutathione => (R)-Lactate. (R)-S-Lactoylglutathione + H2O <=> Glutathione + (R)-Lactate (R01736, EC 3.1.2.6). Catalysed by hydroxyacylglutathione hydrolase: 113283614, 113284600, 113317862.
- Methylglyoxal => (R)-Lactate. (R)-Lactate <=> Methylglyoxal + H2O (R09796, EC 4.2.1.130). Catalysed by D-lactate dehydratase: 113275281, 113298293, 113319157, 113337787, 113350019.
- (R)-S-Lactoylglutathione <=> Methylglyoxal. (R)-S-Lactoylglutathione <=> Glutathione + Methylglyoxal (R02530, EC 4.4.1.5). Catalysed by lactoylglutathione lyase: 113287966, 113298663, 113305252, 113307853, 113348211, 113349147.

Compounds on the reference map, across all species
Pyruvate; Acetyl-CoA; Acetate; Oxaloacetate; Succinate; Formate; Thiamin diphosphate; Phosphoenolpyruvate; Malonyl-CoA; Acetaldehyde; Fumarate; (S)-Malate; (S)-Lactate; Acetyl phosphate; (R)-Lactate; Acetoacetyl-CoA; (S)-Lactaldehyde; Ethanol; Methylglyoxal; (R)-Lactaldehyde; (R)-2-Hydroxybutane-1,2,4-tricarboxylate; (R)-2-Ethylmalate; alpha-Isopropylmalate; Acetylenedicarboxylate; (R)-S-Lactoylglutathione; 2-Hydroxyethylenedicarboxylate; 2-(alpha-Hydroxyethyl)thiamine diphosphate; Acetyl adenylate; 2-Propylmalate; Enzyme N6-(lipoyl)lysine; Enzyme N6-(dihydrolipoyl)lysine; [Dihydrolipoyllysine-residue acetyltransferase] S-acetyldihydrolipoyllysine

This pathway is Pyruvate metabolism - Papaver somniferum (opium poppy).
KEGG pathway psom00620
Class: Metabolism > Carbohydrate metabolism

Modules complete in this genome
- C4-dicarboxylic acid cycle, NADP - malic enzyme type (M00172)
- CAM (Crassulacean acid metabolism), dark (M00168)
- Pyruvate oxidation, pyruvate => acetyl-CoA (M00307)
- CAM (Crassulacean acid metabolism), light (M00169)

Related pathways
- Glycolysis / Gluconeogenesis; Citrate cycle (TCA cycle); Fatty acid biosynthesis; Alanine, aspartate and glutamate metabolism; Glycine, serine and threonine metabolism; Valine, leucine and isoleucine biosynthesis; Lysine biosynthesis; Glyoxylate and dicarboxylate metabolism; Propanoate metabolism; Butanoate metabolism; Nicotinate and nicotinamide metabolism
